Organism: Arabidopsis thaliana
Source: PlantRegMap
Method: promoter scan with the factor's binding motif, no further support

Genes with the motif in their promoter (280):
ABCI21, ACA1, AER, AGC2-1, ANT1, AOX1C, APX1, ARF9, AT1G01350, AT1G01448, AT1G01453, AT1G01870, AT1G02670, AT1G03520, AT1G03540, AT1G04590, AT1G07020, AT1G07885, AT1G10800, AT1G11520, AT1G11710, AT1G12320, AT1G15030, AT1G16930, AT1G18760,
AT1G19485, AT1G21320, AT1G21950, AT1G23465, AT1G24360, AT1G25300, AT1G29470, AT1G30290, AT1G31835, AT1G31840, AT1G32220, AT1G32225, AT1G33120, AT1G36580, AT1G49032, AT1G53080, AT1G55030, AT1G56180, AT1G56610, AT1G59535, AT1G59910, AT1G66310, AT1G66320, AT1G66640, AT1G73050,
AT1G73750, AT1G74330, AT1G76720, AT2G11623, AT2G13840, AT2G13960, AT2G14255, AT2G15327, AT2G17540, AT2G18330, AT2G19280, AT2G20362, AT2G20590, AT2G24780, AT2G25570, AT2G25800, AT2G26860, AT2G29590, AT2G29800, AT2G31150, AT2G32450, AT2G34270, AT2G35736, AT2G35738, AT2G40095,
AT2G40450, AT2G43445, AT2G43630, AT2G44640, AT2G44770, AT2G44970, AT2G45290, AT2G45500, AT2G46490, AT2G46620, AT2G48100, AT3G02060, AT3G03150, AT3G03160, AT3G04270, AT3G04850, AT3G06970, AT3G08810, AT3G08960, AT3G10015, AT3G11290, AT3G12590, AT3G14190, AT3G14280, AT3G22430,
AT3G23325, AT3G23633, AT3G24230, AT3G26910, AT3G29680, AT3G43940, AT3G44091, AT3G44261, AT3G44400, AT3G44740, AT3G45450, AT3G48020, AT3G50370, AT3G50505, AT3G51230, AT3G52960, AT3G54360, AT3G54750, AT3G54970, AT3G54980, AT3G56120, AT3G56460, AT3G56470, AT3G58130, AT3G59640,
AT3G62270, AT4G01330, AT4G03620, AT4G03630, AT4G05090, AT4G07526, AT4G07990, AT4G08580, AT4G08867, AT4G10450, AT4G10740, AT4G10750, AT4G11300, AT4G12190, AT4G13070, AT4G17612, AT4G20760, AT4G22720, AT4G24070, AT4G25386, AT4G26040, AT4G26310, AT4G29410, AT4G29415, AT4G29890,
AT4G31980, AT4G34090, AT5G03350, AT5G07090, AT5G07770, AT5G08415, AT5G10570, AT5G11310, AT5G13810, AT5G14011, AT5G14820, AT5G15520, AT5G15640, AT5G17000, AT5G18210, AT5G22340, AT5G22730, AT5G23700, AT5G25990, AT5G27110, AT5G27120, AT5G27950, AT5G28410, AT5G28750, AT5G33355,
AT5G35510, AT5G39090, AT5G39540, AT5G42360, AT5G43245, AT5G46620, AT5G46840, AT5G51260, AT5G55040, AT5G55505, AT5G56440, AT5G59100, AT5G61180, AT5G61490, AT5G61680, ATDAD1, ATERDJ3A, ATSTE14B, AVA-P4, BTI3, CER9, cpHsc70-1, cPT1, CRK39, CYP704A2,
DL1E, DUF9, EER5, EMB1674, FBS4, FIP2, GAS41, GLYI8, GRF7, HCT, HDA3, HEN2, HMGB4, HPA1, HS1, JAZ11, KCO2, KCS18, KEA4, LCB1, LOJ, LPA3, LRX3, MBD6, MCM9,
MEE55, MEF8, MGP2, MIR403, MRL7, MYB3R-3, NAC083, NAF1, NFU4, NIMIN-2, NIT1, NPQ7, NUDT16, PDS3, PEX14, PFC1, PFD6, PGY2, PIPK11, PLL3, PMEPCRF, POP4, PPH, PRA1.B1, PSBTN,
PTAC3, PUM5, RBL, RDUF2, REN1, RGLG4, RHF1A, RLP15, ROPGEF1, RRP41L, RTNLB3, SAP130a, SDG37, SECE1, SIZ1, SK20, SMO1-2, SUB1, SYN1, TAF8, TIFY10B, TUB8, TWD1, U2B'', UBQ14,
VDAC1, VLN4, VPS9A, XIK, YAB5

Regulon: AT3G10030 targets
Family: Trihelix
Product: aspartate/glutamate/uridylate kinase family protein
